Monobactam biosynthesis - Sphingobium amiense
KEGG pathway sami00261
Organism: Sphingobium amiense (Prokaryotes > Bacteria > Alphaproteobacteria > Sphingobium)
Derived from the reference map by orthology, which does not show that the pathway is active here.
Class: Metabolism > Biosynthesis of other secondary metabolites

Monobactams are beta-lactam antibiotics containing a monocyclic beta-lactam nucleus, which is structurally different from penicillin and cephalosporin core structures with another fused ring. This diagram shows biosynthesis of nocardicin A, a naturally occurring monobactam, via the pentapeptide formed by condensation of L-4-hydroxyphenylglycine (L-pHPG), L-arginine and L-serine. Other naturally occurring monobactams are also shown but the biosynthetic pathway is not yet fully characterized. Sulfazecin and other 3-aminomonobactamic acid derivatives are derived from serine or threonine, and tabtoxinine-beta-lactam is a phytotoxin. Aztreonam, a synthetic monobactam originally isolated as SQ 26,180 from Chromobacterium violaceum, is the first clinically used monobactam.

Reactions
L-Aspartate => 4-Phospho-L-aspartate. ATP + L-Aspartate <=> ADP + 4-Phospho-L-aspartate (R00480, EC 2.7.2.4). Catalysed by aspartate kinase: SAMIE_1022020.
Sulfate => Adenylyl sulfate. ATP + Sulfate <=> Diphosphate + Adenylyl sulfate (R00529, EC 2.7.7.4). Catalysed by bifunctional enzyme CysN/CysC: SAMIE_1024480; sulfate adenylyltransferase subunit 2: SAMIE_1024470.
Pyruvate + L-Aspartate 4-semialdehyde => (2S,4S)-4-Hydroxy-2,3,4,5-tetrahydrodipicolinate. L-Aspartate 4-semialdehyde + Pyruvate <=> (2S,4S)-4-Hydroxy-2,3,4,5-tetrahydrodipicolinate + H2O (R10147, EC 4.3.3.7). Catalysed by 4-hydroxy-tetrahydrodipicolinate synthase: SAMIE_1033360.
(2S,4S)-4-Hydroxy-2,3,4,5-tetrahydrodipicolinate => 2,3,4,5-Tetrahydrodipicolinate. 2,3,4,5-Tetrahydrodipicolinate + NAD+ + H2O <=> (2S,4S)-4-Hydroxy-2,3,4,5-tetrahydrodipicolinate + NADH + H+ (R04198, EC 1.17.1.8). Catalysed by 4-hydroxy-tetrahydrodipicolinate reductase: SAMIE_1013590.
(2S,4S)-4-Hydroxy-2,3,4,5-tetrahydrodipicolinate => 2,3,4,5-Tetrahydrodipicolinate. 2,3,4,5-Tetrahydrodipicolinate + NADP+ + H2O <=> (2S,4S)-4-Hydroxy-2,3,4,5-tetrahydrodipicolinate + NADPH + H+ (R04199, EC 1.17.1.8). Catalysed by 4-hydroxy-tetrahydrodipicolinate reductase: SAMIE_1013590.

Other genes on the map
SAMIE_1012800: aspartate-semialdehyde dehydrogenase [K00133; EC 1.2.1.11]
